Organism: Tripterygium wilfordii
Source: MapMan bin assignment (PLAZA 5.0)

Genes assigned to this bin (2):
- TWI31G1031
- TWI75G0321

MapMan bin: Solute transport > primary active transport > V-type ATPase complex > peripheral V1 subcomplex > subunit B
Identifier: 24.1.1.2.2
Parent bin: Solute transport > primary active transport > V-type ATPase complex > peripheral V1 subcomplex
